One subsystem of EMBL GEMs Rathayibacter toxicus WAC3373, a genome-scale metabolic model of Rathayibacter toxicus WAC3373: 7 reactions and 1 gene.
The model file names no subsystems; reactions are grouped by the subsystem or pathway that their identifiers have in BiGG, VMH, KEGG or MetaCyc, so a group may be only a fragment of its pathway.

reaction | equation | compartment | EC | gene rule | PMID
FMN dependent monooxygenase  ethanesulfonate | O2 + Ethanesulfonate + Flavin mononucleotide reduced => Acetaldehyde + FMN + H+ + H2O + Sulfite | cytosol | - | AYW78_RS08930 | -
Sulfite reductase  NADPH2 | 4 H+ + 3 NADPH + Sulfite => 3 H2O + Hydrogen sulfide + 3 NADP+ | cytosol | 1.8.1.2 | - | -
FmnRD dependent monooxygenase  methanesulfonate | Methanesulfonate + O2 + Flavin mononucleotide reduced => Formaldehyde + FMN + H+ + H2O + Sulfite | cytosol | - | AYW78_RS08930 | -
FMN dependent monooxygenase  butanesulfonate | O2 + Butanesulfonate + Flavin mononucleotide reduced => Butanal + FMN + H+ + H2O + Sulfite | cytosol | - | AYW78_RS08930 | -
FMN dependent monooxygenase  taurine | O2 + Taurine + Flavin mononucleotide reduced => FMN + H+ + H2O + Sulfite + Aminoacetaldehyde | cytosol | - | AYW78_RS08930 | -
FMN dependent monooxygenase  sulfoacetate | O2 + Flavin mononucleotide reduced + Sulfoacetate => FMN + Glyoxylate + H+ + H2O + Sulfite | cytosol | - | AYW78_RS08930 | -
FMN dependent monooxygenase  isethionate | O2 + Flavin mononucleotide reduced + Isethionate => FMN + Glycolaldehyde + H+ + H2O + Sulfite | cytosol | - | AYW78_RS08930 | -

Subsystem: Phosphate and sulfur